Organism: Anthoceros agrestis
Source: MapMan bin assignment (PLAZA 5.0)

Genes assigned to this bin (36):
AagrBONN_evm.TU.Sc2ySwM_117.153, AagrBONN_evm.TU.Sc2ySwM_117.2141, AagrBONN_evm.TU.Sc2ySwM_117.2378, AagrBONN_evm.TU.Sc2ySwM_117.2861, AagrBONN_evm.TU.Sc2ySwM_117.2862, AagrBONN_evm.TU.Sc2ySwM_117.3495, AagrBONN_evm.TU.Sc2ySwM_117.3503, AagrBONN_evm.TU.Sc2ySwM_117.518, AagrBONN_evm.TU.Sc2ySwM_117.612, AagrBONN_evm.TU.Sc2ySwM_117.641, AagrBONN_evm.TU.Sc2ySwM_117.680, AagrBONN_evm.TU.Sc2ySwM_228.2162, AagrBONN_evm.TU.Sc2ySwM_228.2747, AagrBONN_evm.TU.Sc2ySwM_228.2759, AagrBONN_evm.TU.Sc2ySwM_228.2796, AagrBONN_evm.TU.Sc2ySwM_228.284, AagrBONN_evm.TU.Sc2ySwM_340.1885, AagrBONN_evm.TU.Sc2ySwM_340.1914, AagrBONN_evm.TU.Sc2ySwM_344.11, AagrBONN_evm.TU.Sc2ySwM_344.1650, AagrBONN_evm.TU.Sc2ySwM_344.187, AagrBONN_evm.TU.Sc2ySwM_344.188, AagrBONN_evm.TU.Sc2ySwM_344.2240, AagrBONN_evm.TU.Sc2ySwM_362.2326, AagrBONN_evm.TU.Sc2ySwM_368.1400,
AagrBONN_evm.TU.Sc2ySwM_368.1775, AagrBONN_evm.TU.Sc2ySwM_368.1776, AagrBONN_evm.TU.Sc2ySwM_368.2414, AagrBONN_evm.TU.Sc2ySwM_368.2522, AagrBONN_evm.TU.Sc2ySwM_368.2610, AagrBONN_evm.TU.Sc2ySwM_368.3362, AagrBONN_evm.TU.Sc2ySwM_368.891, AagrBONN_evm.TU.Sc2ySwM_368.892, AagrBONN_evm.TU.Sc2ySwM_368.894, AagrBONN_evm.TU.Sc2ySwM_368.895, AagrBONN_evm.TU.Sc2ySwM_368.935

MapMan bin: Enzyme classification > EC_1 oxidoreductases > EC_1.1 oxidoreductase acting on CH-OH group of donor
Identifier: 50.1.1
Parent bin: Enzyme classification > EC_1 oxidoreductases
